EMBL GEMs Desulfovibrio alkalitolerans DSM 16529: Amino Acid Metabolism
Organism: Desulfovibrio alkalitolerans DSM 16529
13 reactions and 10 genes.
The model file names no subsystems; reactions are grouped by the subsystem or pathway that their identifiers have in BiGG, VMH, KEGG or MetaCyc, so a group may be only a fragment of its pathway.

1. L-alanine dehydrogenase (ALAD_L), EC 1.4.1.1
   L-Alanine + H2O + NAD+ -> H+ + NADH + Ammonium + Pyruvate  (cytosol)
   Genes: WP_020886985.1

2. Citramalate synthase (CITMS)
   Acetyl-CoA + H2O + Pyruvate -> CoA + H+ + Citramalate  (cytosol)
   Genes: WP_020888291.1

3. Citramalate dehydratase (CITCIa)
   Citramalate <-> H2O + Citraconate  (cytosol)

4. 3-methylmalate hydratase (CITCIb), EC 4.2.1.35
   H2O + Citraconate <-> D-erythro-3-Methylmalate  (cytosol)

5. 3-methylmalate dehydrogenase (3MMD), EC 1.1.1
   NAD+ + D-erythro-3-Methylmalate -> H+ + NADH + 2-methyl-3-oxosuccinate  (cytosol)

6. 2-methyl-3-oxosuccinate decarboxylation (MOSDC), EC 4.1.1.3
   H+ + 2-methyl-3-oxosuccinate -> 2-Oxobutanoate + CO2  (cytosol)
   Genes: none (spontaneous)

7. Carboxyspermidine dehydrogenase (CSPMDDH), EC 1.5.1.43
   L-Aspartate 4-semialdehyde + H+ + NADPH + Putrescine -> H2O + NADP+ + Carboxyspermidine  (cytosol)
   Genes: WP_020886981.1

8. Carboxynorspermidine decarboxylase (CSPMDDC), EC 4.1.1.96
   H+ + Carboxyspermidine -> CO2 + Spermidine  (cytosol)
   Genes: WP_020886982.1

9. Phenylacetate-CoA ligase (hydroxyphenylacetate) (PACCOAL2), EC 6.2.1.-
   ATP + CoA + 4-Hydroxyphenylacetate -> AMP + Diphosphate + 4 Hydroxyphenylacetyl CoA C29H42N7O18P3S  (cytosol)
   Genes: WP_020885435.1 or WP_020886063.1 or WP_020887119.1 or WP_020887589.1

10. Phenylacetate-CoA ligase (indoleacetate) (PACCOAL3)
   ATP + CoA + Indole 3 acetate -> AMP + Diphosphate + S-2-(indol-3-yl)acetyl-CoA  (cytosol)
   Genes: WP_020885435.1 or WP_020886063.1 or WP_020887119.1 or WP_020887589.1

11. PUTA3, EC 1.2.1.88
   L-Glutamate 5-semialdehyde + H2O + NAD+ -> L-Glutamate + 2 H+ + NADH  (cytosol)
   Genes: WP_020887890.1

12. Ornithine transacetylase (ORNTAC), EC 2.3.1.35
   N2-Acetyl-L-ornithine + L-Glutamate <-> N-Acetyl-L-glutamate + Ornithine  (cytosol)
   Genes: WP_020887837.1

13. Phosphoserine:homoserine phosphotransferase (STPT1)
   L-Homoserine + O-Phospho-L-serine -> O-Phospho-L-homoserine + L-Serine  (cytosol)

Genes: WP_020886985.1, WP_020888291.1, WP_020886982.1, WP_020886981.1, WP_020887837.1, WP_020885435.1, WP_020886063.1, WP_020887119.1, WP_020887589.1, WP_020887890.1